A KEGG organism pathway
Organism: Spongiibacter taiwanensis (Prokaryotes > Bacteria > other Gammaproteobacteria > Spongiibacter)
The steps and any description are KEGG's general ones. This genome's genes are matched to them by orthology.
Only part of this genome's gene assignments is listed here.

## Reaction sequence 1 (genes listed for only part of it)
(1) D-Glucose 1-phosphate => dTDP-glucose. Reaction R02328.
(2) dTDP-glucose => dTDP-4-oxo-6-deoxy-D-glucose. dTDP-glucose <=> dTDP-4-oxo-6-deoxy-D-glucose + H2O (R06513, EC 4.2.1.46). Catalysed by dTDP-glucose 4,6-dehydratase: rfbB (NCG89_07305).
(3) dTDP-4-oxo-6-deoxy-D-glucose <=> dTDP-4-dehydro-beta-L-rhamnose (R06514, EC 5.1.3.13). Catalysed by dTDP-4-dehydrorhamnose 3,5-epimerase: rfbC (NCG89_07300).
(4) dTDP-4-dehydro-beta-L-rhamnose => dTDP-L-rhamnose. dTDP-L-rhamnose + NADP+ <=> dTDP-4-dehydro-beta-L-rhamnose + NADPH + H+ (R02777, EC 1.1.1.133). Catalysed by dTDP-4-dehydrorhamnose reductase: rfbD (NCG89_07295), NCG89_07430.

## Further reactions
  1D-myo-Inositol 3-phosphate => myo-Inositol. 1D-myo-Inositol 3-phosphate + H2O <=> myo-Inositol + Orthophosphate (R01187, EC 3.1.3.25). Catalysed by myo-inositol-1(or 4)-monophosphatase: NCG89_02230.
  D-Glucose => D-Glucose 6-phosphate. ATP + D-Glucose <=> ADP + D-Glucose 6-phosphate (R00299, EC 2.7.1.2). Catalysed by glucokinase: glk (NCG89_06590).

This pathway is Streptomycin biosynthesis - Spongiibacter taiwanensis.
KEGG pathway staw00521
Class: Metabolism > Biosynthesis of other secondary metabolites

Streptomycin is an aminocyclitol-aminoglycoside antibiotic produced by Streptomyces griseus. Streptomycin consists of aminocyclitol (streptidine), 6-deoxyhexose (streptose), and N-methyl-L-glucosamine moieties, which are formed by independent biosynthetic pathways. All of the moieties are derived from D-glucose. The streptidine moiety is synthesized via myo-inositol, which is then oxidized at C-1 and transaminated to give scyllo-inosamine. After phosphorylation, the compound is transamidinated by arginine. The same procedure is repeated at the C-3 position. The streptose moiety is made from D-glucose via a dTDP-glucose pathway. The exact biosynthetic route for the N-methyl-L-glucosamine moiety is unknown, though the biosynthetic gene cluster have been proposed.
